Organism: Rothia nasimurium. Proteins placed by automatic annotation (unreviewed entries).

Sub-pathway: (4-hydroxyphenyl)pyruvate from prephenate (NAD(+) route)
Step 1 of 1: prephenate dehydrogenase (EC 1.3.1.12). Genes: A7979_11420 (A0A1Y1RR53)
  prephenate + NAD(+) = 3-(4-hydroxyphenyl)pyruvate + CO2 + NADH [RHEA:13869]

Pathway: L-tyrosine biosynthesis (amino-acid biosynthesis) in Rothia nasimurium.
